Organism: Solanum tuberosum
Source: MapMan bin assignment (Mercator4 v7, UniTato)

1 (1):
Soltu.DM.06G014770

Subgroup 2 (1):
Soltu.DM.08G023450

3 (2):
Soltu.DM.10G023970 Soltu.DM.11G022600

Subgroup 4 (4):
Soltu.DM.01G021920, Soltu.DM.02G012080, Soltu.DM.06G033900, Soltu.DM.09G018170

MapMan bin: 12 > 4 > 2 > 2
Identifier: 12.4.2.2
Parent bin: Cell division > cytokinesis > cell-plate formation
Child terms with annotated genes: 12 > 4 > 2 > 2 > 1 (1); 12 > 4 > 2 > 2 > 2 (1); 12 > 4 > 2 > 2 > 3 (2); 12 > 4 > 2 > 2 > 4 (4)
